Lipopolysaccharide biosynthesis - Faecalibacter bovis
KEGG pathway fbo00540
Organism: Faecalibacter bovis (Prokaryotes > Bacteria > Bacteroidota > Faecalibacter)
Derived from the reference map by orthology, which does not show that the pathway is active here.
Class: Metabolism > Glycan biosynthesis and metabolism

KDO2-lipid A biosynthesis, Raetz pathway, LpxL-LpxM type (module M00060, partly present):
(1) UDP-N-acetyl-alpha-D-glucosamine => UDP-3-O-(3-hydroxytetradecanoyl)-N-acetylglucosamine. (3R)-3-Hydroxytetradecanoyl-[acyl-carrier protein] + UDP-N-acetyl-alpha-D-glucosamine <=> Acyl-carrier protein + UDP-3-O-(3-hydroxytetradecanoyl)-N-acetylglucosamine (R04567, EC 2.3.1.129). Catalysed by UDP-N-acetylglucosamine acyltransferase: lpxA (J9309_12810).
(2) UDP-3-O-(3-hydroxytetradecanoyl)-N-acetylglucosamine => UDP-3-O-(3-hydroxytetradecanoyl)-D-glucosamine. UDP-3-O-(3-hydroxytetradecanoyl)-N-acetylglucosamine + H2O <=> UDP-3-O-(3-hydroxytetradecanoyl)-D-glucosamine + Acetate (R04587, EC 3.5.1.108). Catalysed by UDP-3-O-[3-hydroxymyristoyl] N-acetylglucosamine deacetylase / 3-hydroxyacyl-[acyl-carrier-protein] dehydratase: J9309_12815.
(3) UDP-3-O-(3-hydroxytetradecanoyl)-D-glucosamine => UDP-2,3-bis(3-hydroxytetradecanoyl)glucosamine. UDP-3-O-(3-hydroxytetradecanoyl)-D-glucosamine + (3R)-3-Hydroxytetradecanoyl-[acyl-carrier protein] <=> UDP-2,3-bis(3-hydroxytetradecanoyl)glucosamine + Acyl-carrier protein (R04550, EC 2.3.1.191). Catalysed by UDP-3-O-[3-hydroxymyristoyl] glucosamine N-acyltransferase: J9309_08880, lpxD (J9309_12820).
(4) UDP-2,3-bis(3-hydroxytetradecanoyl)glucosamine => Lipid X. UDP-2,3-bis(3-hydroxytetradecanoyl)glucosamine + H2O <=> UMP + Lipid X (R04549, EC 3.6.1.54). Catalysed by UDP-2,3-diacylglucosamine hydrolase: J9309_05100.
(5) UDP-2,3-bis(3-hydroxytetradecanoyl)glucosamine + Lipid X => Lipid A disaccharide. UDP-2,3-bis(3-hydroxytetradecanoyl)glucosamine + Lipid X <=> UDP + Lipid A disaccharide (R04606, EC 2.4.1.182). Catalysed by lipid-A-disaccharide synthase: lpxB (J9309_05775).
(6) Lipid A disaccharide => 2,3,2'3'-Tetrakis(3-hydroxytetradecanoyl)-D-glucosaminyl-1,6-beta-D-glucosamine 1,4'-bisphosphate. ATP + Lipid A disaccharide <=> ADP + 2,3,2'3'-Tetrakis(3-hydroxytetradecanoyl)-D-glucosaminyl-1,6-beta-D-glucosamine 1,4'-bisphosphate (R04657, EC 2.7.1.130). Catalysed by tetraacyldisaccharide 4'-kinase: lpxK (J9309_13365).
(7) 2,3,2'3'-Tetrakis(3-hydroxytetradecanoyl)-D-glucosaminyl-1,6-beta-D-glucosamine 1,4'-bisphosphate => 3-Deoxy-D-manno-octulosonyl-lipid IV(A). 2,3,2'3'-Tetrakis(3-hydroxytetradecanoyl)-D-glucosaminyl-1,6-beta-D-glucosamine 1,4'-bisphosphate + CMP-3-deoxy-D-manno-octulosonate <=> 3-Deoxy-D-manno-octulosonyl-lipid IV(A) + CMP (R04658, EC 2.4.99.12). Catalysed by 3-deoxy-D-manno-octulosonic-acid transferase: J9309_01975.
(8) 3-Deoxy-D-manno-octulosonyl-lipid IV(A) => KDO2-lipid IVA. 3-Deoxy-D-manno-octulosonyl-lipid IV(A) + CMP-3-deoxy-D-manno-octulosonate <=> KDO2-lipid IVA + CMP (R05074, EC 2.4.99.13). Catalysed by 3-deoxy-D-manno-octulosonic-acid transferase: J9309_01975.
(9) KDO2-lipid IVA => Lauroyl-KDO2-lipid IV(A). Dodecanoyl-[acyl-carrier protein] + KDO2-lipid IVA <=> Lauroyl-KDO2-lipid IV(A) + Acyl-carrier protein (R05146, EC 2.3.1.241). Catalysed by Kdo2-lipid IVA lauroyltransferase/acyltransferase: J9309_06900.
(10) Lauroyl-KDO2-lipid IV(A) => KDO2-lipid A. Reaction R05075. No gene is listed for this step.

Further reactions:
D-Arabinose 5-phosphate => 3-Deoxy-D-manno-octulosonate 8-phosphate. 3-Deoxy-D-manno-octulosonate 8-phosphate + Orthophosphate <=> Phosphoenolpyruvate + D-Arabinose 5-phosphate + H2O (R03254, EC 2.5.1.55). Catalysed by 2-dehydro-3-deoxyphosphooctonate aldolase (KDO 8-P synthase): kdsA (J9309_02180).
3-Deoxy-D-manno-octulosonate 8-phosphate => 3-Deoxy-D-manno-octulosonate. 3-Deoxy-D-manno-octulosonate 8-phosphate + H2O <=> 3-Deoxy-D-manno-octulosonate + Orthophosphate (R03350, EC 3.1.3.45). Catalysed by 3-deoxy-D-manno-octulosonate 8-phosphate phosphatase (KDO 8-P phosphatase): J9309_06445.
3-Deoxy-D-manno-octulosonate => CMP-3-deoxy-D-manno-octulosonate. CTP + 3-Deoxy-D-manno-octulosonate <=> Diphosphate + CMP-3-deoxy-D-manno-octulosonate (R03351, EC 2.7.7.38). Catalysed by 3-deoxy-manno-octulosonate cytidylyltransferase (CMP-KDO synthetase): kdsB (J9309_02745).
Octadecanoyl-[acyl-carrier protein] + H. pylori KDO2-lipid IVA <=> Stearoyl-KDO2-lipid IVA + Acyl-carrier protein (R12193, EC 2.3.1.-). Catalysed by Kdo2-lipid IVA lauroyltransferase/acyltransferase: J9309_06900.
D-Arabinose 5-phosphate <=> D-Ribulose 5-phosphate (R01530, EC 5.3.1.13). Catalysed by arabinose-5-phosphate isomerase: J9309_02955.
3-Deoxy-D-manno-octulosonyl-lipid IV(A) + CMP-3-deoxy-D-manno-octulosonate <=> Di[3-deoxy-D-manno-octulosonyl]-lipid IV(A) + CMP (R06285, EC 2.4.99.13). Catalysed by 3-deoxy-D-manno-octulosonic-acid transferase: J9309_01975.
